KDO(2)-lipid A biosynthesis in Cellvibrio japonicus Ueda107

Class: Glycolipid biosynthesis. Proteins placed by automatic annotation (unreviewed entries).

Sub-pathway: KDO(2)-lipid A from CMP-3-deoxy-D-manno-octulosonate and lipid IV(A)
Step 3 of 4: Kdo2-lipid IVA acyltransferase (EC 2.3.1.241). Genes: htrB (CJA_2840, B3PC27), lpxL (CJA_1415, B3PDF7)
  an alpha-Kdo-(2->4)-alpha-Kdo-(2->6)-lipid IVA + a fatty acyl-[ACP] = an alpha-Kdo-(2->4)-alpha-Kdo-(2->6)-(acyl)-lipid IVA + holo-[ACP] [RHEA:69396]
